Organism: Cenchrus purpureus
Source: MapMan bin assignment (PLAZA 5.0)

Genes assigned to this bin (5):
GWHGAORA037017, GWHGAORA037045, GWHGAORA065328, GWHGAORA030981, GWHGAORA012061

MapMan bin: Protein homeostasis > ubiquitin-proteasome system > ubiquitin-fold protein deconjugation > RUB deconjugation > deneddylase activities > deneddylase (DEN1)
Identifier: 19.2.3.3.2.3
Parent bin: Protein homeostasis > ubiquitin-proteasome system > ubiquitin-fold protein deconjugation > RUB deconjugation > deneddylase activities
